Organism: Dictyostelium discoideum

Inferred computationally, by protein orthology, from the curated human pathway; names of forms and residue numbers follow that pathway's proteins.

Steps (the source gives no order):

1. YOD1 binds VCP
Reaction: cdcD + YOD1 -> YOD1:VCP
Compartment: cytosol
Where:
  YOD1:VCP = complex of cdcD, YOD1
PMID: 19818707, 24610782

2. OTUD3 deubiquitinates PTEN
Reaction: K48polyUb-PTEN -> PTEN
Compartment: cytosol
Catalyst: OTUD3 (DDB_G0267906), cysteine-type deubiquitinase activity (EC 3.4.19.12)
Where:
  K48polyUb-PTEN: with ubiquitinylated lysine
PMID: 26280536

Members (4): DDB_G0267906, cdcD, pteN, yod1

Pathway: Ovarian tumor domain proteases
Reactome R-DDI-5689896

Parent pathway: Deubiquitination

PMID: 15258597, 18270205, 20725033, 18164316, 22157957, 19626045, 18954305, 23827681, 19211026, 20622874, 17961127